Pathway: Oxidative phosphorylation - Staphylococcus caprae
KEGG pathway scar00190
Organism: Staphylococcus caprae (Prokaryotes > Bacteria > Bacilli > Staphylococcus)
The steps and any description are KEGG's general ones. This genome's genes are matched to them by orthology.
Class: Metabolism > Energy metabolism

Reactions
- Succinate + Quinone => Fumarate + Hydroquinone. Quinone + Succinate <=> Hydroquinone + Fumarate (R02164, EC 1.3.5.1). Catalysed by succinate dehydrogenase flavoprotein subunit: DWB96_08895; succinate dehydrogenase iron-sulfur subunit: DWB96_08890; succinate dehydrogenase cytochrome b subunit: DWB96_08900.

Other genes on the map
- DWB96_09875: NAD(P)/FAD-dependent oxidoreductase [K03885; EC 1.6.5.9]
- DWB96_09890: NAD(P)/FAD-dependent oxidoreductase [K03885; EC 1.6.5.9]
- DWB96_09105: protoheme IX farnesyltransferase [K02257; EC 2.5.1.141]
- DWB96_09110: heme A synthase [K02259; EC 1.17.99.9]
- qoxD (DWB96_09400): cytochrome aa3 quinol oxidase subunit IV [K02829; EC 7.1.1.5]
- qoxC (DWB96_09395): cytochrome aa3 quinol oxidase subunit III [K02828; EC 7.1.1.5]
- qoxB (DWB96_09390): cytochrome aa3 quinol oxidase subunit I [K02827; EC 7.1.1.5]
- qoxA (DWB96_09385): cytochrome aa3 quinol oxidase subunit II [K02826; EC 7.1.1.5]
- DWB96_09260: cytochrome ubiquinol oxidase subunit I [K00425; EC 7.1.1.7]
- DWB96_09255: cytochrome d ubiquinol oxidase subunit II [K00426; EC 7.1.1.7]
- DWB96_04150: F0F1 ATP synthase subunit alpha [K02111; EC 7.1.2.2, 7.2.2.1]
- atpD (DWB96_04160): F0F1 ATP synthase subunit beta [K02112; EC 7.1.2.2, 7.2.2.1]
- DWB96_04155: F0F1 ATP synthase subunit gamma [K02115]
- DWB96_04145: F0F1 ATP synthase subunit delta [K02113]
- DWB96_04165: F0F1 ATP synthase subunit epsilon [K02114]
- DWB96_04130: F0F1 ATP synthase subunit A [K02108]
- DWB96_04140: F0F1 ATP synthase subunit B [K02109]
- DWB96_04135: F0F1 ATP synthase subunit C [K02110]
- DWB96_04720: manganese-dependent inorganic pyrophosphatase [K15986; EC 3.6.1.1]
- DWB96_02390: RNA degradosome polyphosphate kinase [K00937; EC 2.7.4.1]

Modules complete in this genome
- Cytochrome aa3-600 menaquinol oxidase (M00416)
- F-type ATPase, prokaryotes and chloroplasts (M00157)
